DUMP biosynthesis in Arthrobacter agilis

Class: Pyrimidine metabolism. Proteins placed by automatic annotation (unreviewed entries).

Sub-pathway: dUMP from dCTP
Step 1 of 1: dCTP deaminase (dUMP-forming) (EC 3.5.4.30). Genes: dcd (CVO76_11385, A0A2L0UFZ5)
  dCTP + 2 H2O = dUMP + NH4(+) + diphosphate [RHEA:19205]

Sub-pathway: dUMP from dCTP (dUTP route)
Step 2 of 2: dUTP diphosphatase (EC 3.6.1.23). Genes: dut (CVO76_04930, A0A2L0UCU8)
  dUTP + H2O = dUMP + diphosphate + H(+) [RHEA:10248]
